# Phytohormone action > signalling peptides > NCRP (non-cysteine-rich-peptide) category > phytosulfokine activity > pythosulfokine precursor polypeptide (PSK)

Organism: Populus trichocarpa
Source: MapMan bin assignment (PLAZA 5.0)

Genes assigned to this bin (8):
- LOC7497305 (phytosulfokines 3)
- Potri.009G085600
- LOC7472645 (phytosulfokines)
- LOC7488858 (phytosulfokines 3)
- LOC7497737 (phytosulfokines 3)
- LOC18097988 (putative phytosulfokines 6)
- LOC112328773 (phytosulfokines 1-like)
- LOC7478620 (putative phytosulfokines 6)

Identifier: 11.10.1.2.1
Parent bin: Phytohormone action > signalling peptides > NCRP (non-cysteine-rich-peptide) category > phytosulfokine activity
